9838 (GEMsforTrophicLevels): Vitamin D metabolism
Organism: Camelus dromedarius
34 reactions and 10 genes.

- H+ + NADPH + O2 + vitamin D3 => calcidiol + H2O + NADP+ in the mitochondria. HMR_2117 (EC 1.14.13.-), encoded by LOC105096090 or LOC105096474. PMID 7937829.
- 23s,25-dihydroxyvitamin D3 + H2O + NADP+ <=> calcidiol + H+ + NADPH + O2 in the mitochondria. HMR_2130 (EC 1.14.13.-), encoded by LOC105096474 or COQ6 or ENSCDRG00005011878. PMID 11012668.
- calcidiol + H+ + NADPH + O2 => (24R)-24,25-dihydroxycalciol + H2O + NADP+ in the mitochondria. HMR_2138 (EC 1.14.13.126), encoded by LOC105098859. PMID 12466393, 12485911.
- (24R)-24,25-dihydroxycalciol + H+ + NADH + O2 => calcitetrol + H2O + NAD+ in the mitochondria. HMR_2140 (EC 1.14.13.126), encoded by LOC105098859.
- calcitetrol + H+ + NADPH + O2 => 24-oxo-1alpha,25-dihydroxyvitamin D3 + 2 H2O + NADP+ in the mitochondria. HMR_2143 (EC 1.14.13.-), encoded by LOC105096474 or COQ6 or ENSCDRG00005011878.
- 24-oxo-1alpha,25-dihydroxyvitamin D3 + H+ + NADPH + O2 => 24-oxo-1alpha,23,25-trihydroxyvitamin D3 + H2O + NADP+ in the mitochondria. HMR_2145 (EC 1.14.13.-), encoded by LOC105096474 or COQ6 or ENSCDRG00005011878. PMID 11012668.
- (24R)-24,25-dihydroxycalciol + H+ + NADPH + O2 => calcitetrol + H2O + NADP+ in the mitochondria. HMR_8006, no gene assigned.
- (24R)-24,25-dihydroxycalciol + H+ + NADH + O2 => 23S,25,26-trihydroxyvitamin D3 + H2O + NAD+ in the mitochondria. RE1309 (EC 3.4.24.16), encoded by LOC105098859. PMID 11012668.
- 23S,25,26-trihydroxyvitamin D3 + O2 => 25-hydroxyvitamin D3-26,23-lactol + H2O2 in the mitochondria. HMR_2134 (EC 1.14.13.-), encoded by LOC105096474 or COQ6 or ENSCDRG00005011878. PMID 11012668.
- 25-hydroxyvitamin D3-26,23-lactol + O2 => 25-hydroxyvitamin D3-26,23-lactone + H2O2 in the mitochondria. HMR_2136 (EC 1.14.13.-), encoded by LOC105096474 or COQ6 or ENSCDRG00005011878. PMID 11012668.
- calcidiol + H+ + NADPH + O2 => calcitriol + H2O + NADP+ in the mitochondria. HMR_8008, encoded by CUBN and LRP2 and GC and ENSCDRG00005019909.
- 23s,25-dihydroxyvitamin D3 + H+ + NADH + O2 => 23S,25,26-trihydroxyvitamin D3 + H2O + NAD+ in the mitochondria. HMR_2132 (EC 1.14.13.-), encoded by LOC105096474 or COQ6 or ENSCDRG00005011878. PMID 11012668.
- H+ + NADPH + O2 + vitamin D2 => 25-hydroxyvitamin D2 + H2O + NADP+ in the mitochondria. HMR_7996 (EC 1.14.13.15), encoded by LOC105096090.
- 25-hydroxyvitamin D2 + H+ + NADPH + O2 => 24R,25-dihyoxyvitamin D2 + H2O + NADP+ in the mitochondria. HMR_7999 (EC 1.14.13.126), encoded by LOC105098859.
- 24R,25-dihyoxyvitamin D2 + H+ + NADPH + O2 => 1-alpha,24R,25-trihydroxyvitamin D2 + H2O + NADP+ in the mitochondria. HMR_8003, no gene assigned.
- 25-hydroxyvitamin D2 + H+ + NADPH + O2 => 1-alpha,25-dihydroxyvitamin D2 + H2O + NADP+ in the mitochondria. HMR_8004, encoded by CUBN and LRP2 and GC and ENSCDRG00005019909.
- 1-alpha,25-dihydroxyvitamin D2 + H+ + NADPH + O2 => 1-alpha,24R,25-trihydroxyvitamin D2 + H2O + NADP+ in the mitochondria. HMR_8005, no gene assigned.
- lumisterol 3 <=> previtamin D3 in the cytosol. HMR_8012, no gene assigned.
- previtamin D3 <=> provitamin D3 in the cytosol. HMR_8011, no gene assigned.
- provitamin D3 => vitamin D3 in the cytosol. HMR 2114, no gene assigned.
- H+ + NADPH + O2 + vitamin D3 => calcidiol + H2O + NADP+ in the cytosol. HMR_2115 (EC 1.14.13.159), encoded by LOC105086686. PMID 15465040, 7937829.
- calcidiol + H+ + NADPH + O2 => calcitriol + H2O + NADP+ in the cytosol. HMR_2118 (EC 1.14.13.13), encoded by CUBN and LRP2 and GC and ENSCDRG00005019909. PMID 11856765, 12855575.
- calcidiol + H+ + NADPH + O2 => 23s,25-dihydroxyvitamin D3 + H2O + NADP+ in the cytosol. HMR_2129 (EC 1.14.13.-), encoded by LOC105096474 or COQ6 or ENSCDRG00005011878. PMID 11012668.
- 23s,25-dihydroxyvitamin D3 + H+ + NADH + O2 => 23S,25,26-trihydroxyvitamin D3 + H2O + NAD+ in the cytosol. HMR_2131 (EC 1.14.13.-), encoded by LOC105096474 or COQ6 or ENSCDRG00005011878. PMID 11012668.
- 23S,25,26-trihydroxyvitamin D3 + O2 => 25-hydroxyvitamin D3-26,23-lactol + H2O2 in the cytosol. HMR_2133 (EC 1.14.13.-), encoded by LOC105096474 or COQ6 or ENSCDRG00005011878. PMID 11012668.
- 25-hydroxyvitamin D3-26,23-lactol + O2 => 25-hydroxyvitamin D3-26,23-lactone + H2O2 in the cytosol. HMR_2135 (EC 1.14.13.-), encoded by LOC105096474 or COQ6 or ENSCDRG00005011878. PMID 11012668.
- calcidiol + H+ + NADPH + O2 => (24R)-24,25-dihydroxycalciol + H2O + NADP+ in the cytosol. HMR_2137 (EC 1.14.13.126), encoded by LOC105098859. PMID 12466393, 12485911.
- (24R)-24,25-dihydroxycalciol + H+ + NADH + O2 => calcitetrol + H2O + NAD+ in the cytosol. HMR_2139 (EC 1.14.13.126), encoded by LOC105098859.
- calcitetrol + H+ + NADPH + O2 => 24-oxo-1alpha,25-dihydroxyvitamin D3 + 2 H2O + NADP+ in the cytosol. HMR_2142 (EC 1.14.13.-), encoded by LOC105096474 or COQ6 or ENSCDRG00005011878.
- 24-oxo-1alpha,25-dihydroxyvitamin D3 + H+ + NADPH + O2 => 24-oxo-1alpha,23,25-trihydroxyvitamin D3 + H2O + NADP+ in the cytosol. HMR_2144 (EC 1.14.13.-), encoded by LOC105096474 or COQ6 or ENSCDRG00005011878. PMID 11012668.
- previtamin D3 <=> vitamin D3 in the cytosol. HMR_8014, no gene assigned.
- previtamin D3 <=> tachysterol 3 in the cytosol. HMR_8013, no gene assigned.
- NADPH + O2 + 24,25,26,27-Tetranor-23-Oxo-Hydroxyvitamin D3 => calcitroic acid + H2O + NADP+ in the cytosol. RE3144 (EC 2.3.1.16), no gene assigned. PMID 11012668.
- NADPH + O2 + 24,25,26,27-Tetranor-23-Oxo-Hydroxyvitamin D3 => calcitroic acid + H2O + NADP+ in the mitochondria. RE3144, encoded by LOC105098859. PMID 11012668.